Organism: Elaeis guineensis
Source: MapMan bin assignment (PLAZA 5.0)

Genes assigned to this bin (3):
- p5.00_sc00003_p0436
- p5.00_sc02424_p0001
- p5.00_sc00210_p0039

MapMan bin: Protein biosynthesis > ribosome biogenesis > large ribosomal subunit (LSU) > LSU proteome > component RPL30
Identifier: 17.1.2.1.31
Parent bin: Protein biosynthesis > ribosome biogenesis > large ribosomal subunit (LSU) > LSU proteome
